MapMan bin: Photosynthesis > photophosphorylation > photosystem I > PS-I complex > apoprotein component PsaB
Species: Arabidopsis thaliana
Database: MapMan bin assignment (MapMan store resource 532)
Identifier: 1.1.4.2.2
Parent bin: Photosynthesis > photophosphorylation > photosystem I > PS-I complex

Genes assigned to this bin (1):
- psaB (photosystem I P700 chlorophyll a apoprotein A2)
